EMBL GEMs Mycobacterium litorale F4: Amino Acid Metabolism
Organism: Mycobacterium litorale F4
3 reactions and 3 genes.
The model file names no subsystems; reactions are grouped by the subsystem or pathway that their identifiers have in BiGG, VMH, KEGG or MetaCyc, so a group may be only a fragment of its pathway.

- L-Alanine + H2O + NAD+ -> H+ + NADH + Ammonium + Pyruvate in the cytosol. L-alanine dehydrogenase (EC 1.4.1.1), encoded by WP_078019919.1.
- N2-Acetyl-L-ornithine + L-Glutamate <-> N-Acetyl-L-glutamate + Ornithine in the cytosol. Ornithine transacetylase (EC 2.3.1.35), encoded by WP_078020527.1 or WP_078022042.1.
- L-Homoserine + O-Phospho-L-serine -> O-Phospho-L-homoserine + L-Serine in the cytosol. Phosphoserine:homoserine phosphotransferase, no gene assigned.

Genes: WP_078019919.1, WP_078020527.1, WP_078022042.1